Glycerophospholipid metabolism in Clostridium butyricum E4 str. BoNT E BL5262

Class: Membrane lipid metabolism. Proteins placed by automatic annotation (unreviewed entries).

Member: glycerol-3-phosphate dehydrogenase [NAD(P)(+)] (EC 1.1.1.94); glycerol-3-phosphate dehydrogenase (NAD(+)) (EC 1.1.1.8). Genes: gpsA (CLP_2578, C4IJI8)
  sn-glycerol 3-phosphate + NAD(+) = dihydroxyacetone phosphate + NADH + H(+) [RHEA:11092]
  sn-glycerol 3-phosphate + NADP(+) = dihydroxyacetone phosphate + NADPH + H(+) [RHEA:11096]
